thiazole component of thiamine diphosphate biosynthesis III

Organism: Zea mays
Source: CornCyc table of 20230103 (computationally predicted pathway/genome database)

Identifier: PWY-6909
Pathway class: Thiazole Biosynthesis
Part of: superpathway of thiamine diphosphate biosynthesis III (eukaryotes)
Linked pathways: 4-methyl-5-(2-phosphooxyethyl)thiazole -> thiamine diphosphate biosynthesis IV (eukaryotes)
Evidence in the reference record: experimental
References: PMID 8790291, 18652458, 22031445

Summary (from the reference record of this pathway):
General Background Thiamin diphosphate, also known as vitamin B1, is known to play a fundamental role in energy metabolism. It is an essential cofactor for a variety of enzymes such as transketolase, pyruvate dehydrogenase, pyruvate decarboxylase, and α-ketoglutarate dehydrogenase [PMID 15326535]. Its discovery followed from the original early research on the anti-beriberi factor found in rice bran. Beriberi, a neurological disease, was particularly prevalent in Asia, where the refining of rice resulted in the removal of the thiamin-containing husk. Thiamin is synthesized de novo by microorganisms, plants and some lower eukaryotes (e.g. Plasmodium), but not by higher eukaryotes, which must obtain it through their diet. About This Pathway Thiamin phosphate is formed by the coupling of two moieties, the pyrimidine 4-amino-2-methyl-5-(diphosphomethyl)pyrimidine and the thiazole 4-methyl-5-(2-phosphooxyethyl)thiazole, which are produced by two different pathways. This pathway describes the formation of the thiazole moiety in eukaryotes. Genetic studies in Saccharomyces cerevisiae have demonstrated that THI4 is the only gene required for thiamin thiazole formation [PMID 7941734]. The donor of the sulfur incorporated in adenylated thiazole was elusive for a long time. It has been shown that THI4 promotes a very unusual chemical reaction in which it acts as a co-substrate and supplies the sulfur through an iron-dependent transfer from an internal cysteine amino acid residue (Cys-205) to the reaction product. The reaction converts Cys-205 to 2-aminoprop-2-enoate and renders THI4 inactive. Hence, THI4 represents a single-turnover (suicide) enzyme [PMID 22031445]. Insofar THI4 resembles another single-turnover enzyme, i.e. 4-amino-2-methyl-5-phosphomethylpyrimidine synthase (THI5) which is involved in the pyrimidine moiety formation in Saccharomyces cerevisiae (see 4-amino-2-methyl-5-diphosphomethylpyrimidine biosynthesis (yeast)). The protein, overexpressed in Escherichia coli, copurified with its product (adenylated thiazole) and two additional adenylated intermediates that shed light on its complex mechanism [PMID 18652458]. Similarly, in the plant Arabidopsis thaliana the multifunctional protein THI1 is sufficient for thiazole production. While it has been shown that NAD and glycine are substrates for the enzyme, the exact source of sulfur for THI1 is still not known. The THI1 protein localizes to the chloroplasts, suggesting that this part of the pathway occurs in this organelle [PMID 11575719, 18048325, 17174261, 18332905]. However, THI1 can also localize to the mitochondria [PMID 11575719], and the downstream TPK1 and TPK2 enzymes are both cytosolic in Arabidopsis [PMID 17611796], suggesting that intermediates in the vitamin B1 biosynthesis pathway may need to be transported out of organelles for thiamine diphosphate synthesis to be completed.

Reaction steps:
1. glycine + a [protein]-L-cysteine + NAD+ => 2-carboxylate-4-methyl-5-beta-(ethyl adenosine 5-diphosphate) thiazole + nicotinamide + a [protein]-2-aminoprop-2-enoate + 3 H2O + 2 H+ (EC 2.4.2.60; RXNQT-4300)
   no enzyme is linked to this step in the database
2. 2-carboxylate-4-methyl-5-beta-(ethyl adenosine 5-diphosphate) thiazole + H2O => AMP + 4-methyl-5-(2-phosphooxyethyl)thiazole + CO2 + H+ (RXNQT-4301)
   no enzyme is linked to this step in the database
